Biotin biosynthesis in Anaerosolibacter carboniphilus

Class: Cofactor biosynthesis. Proteins placed by automatic annotation (unreviewed entries).

Sub-pathway: 7,8-diaminononanoate from 8-amino-7-oxononanoate (SAM route)
Step 1 of 1: adenosylmethionine--8-amino-7-oxononanoate transaminase (EC 2.6.1.62). Genes: bioA (HNQ80_003335, A0A841KUC3)
  (8S)-8-amino-7-oxononanoate + S-adenosyl-L-methionine = S-adenosyl-4-methylsulfanyl-2-oxobutanoate + (7R,8S)-7,8-diammoniononanoate [RHEA:16861]

Sub-pathway: biotin from 7,8-diaminononanoate
Step 1 of 2: dethiobiotin synthase (EC 6.3.3.3). Genes: bioD (HNQ80_003336, A0A841KUZ6)
  (7R,8S)-7,8-diammoniononanoate + CO2 + ATP = (4R,5S)-dethiobiotin + ADP + phosphate + 3 H(+) [RHEA:15805]
  (7R,8S)-8-amino-7-(carboxyamino)nonanoate + ATP = (4R,5S)-dethiobiotin + ADP + phosphate + H(+) [RHEA:63684]
Step 2 of 2: biotin synthase (EC 2.8.1.6). Genes: bioB (HNQ80_003337, A0A841KY37)
  (4R,5S)-dethiobiotin + (sulfur carrier)-SH + 2 reduced [2Fe-2S]-[ferredoxin] + 2 S-adenosyl-L-methionine = (sulfur carrier)-H + biotin + 2 5'-deoxyadenosine + 2 L-methionine + 2 oxidized [2Fe-2S]-[ferredoxin] [RHEA:22060]

Not placed at a step:
Member: 8-amino-7-oxononanoate synthase (EC 2.3.1.47). Genes: HNQ80_000706 (A0A841KMJ3)
  6-carboxyhexanoyl-[ACP] + L-alanine + H(+) = (8S)-8-amino-7-oxononanoate + holo-[ACP] + CO2 [RHEA:42288]
